Pathway: Amino sugar and nucleotide sugar metabolism - Cedecea davisae
KEGG pathway cdav00520
Organism: Cedecea davisae (Prokaryotes > Bacteria > Enterobacteria > Cedecea)
Derived from the reference map by orthology, which does not show that the pathway is active here.
Only part of this genome's gene assignments is listed here.
Class: Metabolism > Glycan biosynthesis and metabolism

UDP-MurNAc biosynthesis, Fru-6P => UDP-MurNAc (module M00995, complete in this genome)
(1) D-Fructose 6-phosphate => D-Glucosamine 6-phosphate. L-Glutamine + D-Fructose 6-phosphate <=> L-Glutamate + D-Glucosamine 6-phosphate (R00768, EC 2.6.1.16). Catalysed by glutamine---fructose-6-phosphate transaminase (isomerizing): glmS (ACG1VR_23020).
(2) D-Glucosamine 6-phosphate <=> alpha-D-Glucosamine 1-phosphate. Reaction R02060.
(3) alpha-D-Glucosamine 1-phosphate => N-Acetyl-alpha-D-glucosamine 1-phosphate. Acetyl-CoA + alpha-D-Glucosamine 1-phosphate <=> CoA + N-Acetyl-alpha-D-glucosamine 1-phosphate (R05332, EC 2.3.1.157). Catalysed by bifunctional UDP-N-acetylglucosamine pyrophosphorylase / glucosamine-1-phosphate N-acetyltransferase: glmU (ACG1VR_23015).
(4) N-Acetyl-alpha-D-glucosamine 1-phosphate => UDP-N-acetyl-alpha-D-glucosamine. UTP + N-Acetyl-alpha-D-glucosamine 1-phosphate <=> Diphosphate + UDP-N-acetyl-alpha-D-glucosamine (R00416, EC 2.7.7.23). Catalysed by bifunctional UDP-N-acetylglucosamine pyrophosphorylase / glucosamine-1-phosphate N-acetyltransferase: glmU.
(5) UDP-N-acetyl-alpha-D-glucosamine => UDP-N-acetyl-3-(1-carboxyvinyl)-D-glucosamine. Phosphoenolpyruvate + UDP-N-acetyl-alpha-D-glucosamine <=> UDP-N-acetyl-3-(1-carboxyvinyl)-D-glucosamine + Orthophosphate (R00660, EC 2.5.1.7). Catalysed by UDP-N-acetylglucosamine 1-carboxyvinyltransferase: murA (ACG1VR_02140).
(6) UDP-N-acetyl-3-(1-carboxyvinyl)-D-glucosamine => UDP-N-acetylmuramate. Reaction R03191 or R03192.

UDP-Glc biosynthesis, Glc => UDP-Glc (module M00549, complete in this genome)
(1) alpha-D-Glucose => alpha-D-Glucose 6-phosphate. ATP + alpha-D-Glucose <=> ADP + alpha-D-Glucose 6-phosphate (R01786, EC 2.7.1.2). Catalysed by glucokinase: glk (ACG1VR_06375).
(2) alpha-D-Glucose 6-phosphate <=> D-Glucose 1-phosphate. D-Glucose 1-phosphate <=> alpha-D-Glucose 6-phosphate (R00959, EC 5.4.2.2). Catalysed by phosphoglucomutase: pgm (ACG1VR_16920).
(3) D-Glucose 1-phosphate <=> UDP-glucose. Reaction R00289.

Further reactions
  1,6-Anhydro-N-acetyl-beta-muramate => N-Acetylmuramic acid 6-phosphate. ATP + 1,6-Anhydro-N-acetyl-beta-muramate + H2O <=> ADP + N-Acetylmuramic acid 6-phosphate (R12755, EC 2.7.1.170). Catalysed by anhydro-N-acetylmuramic acid kinase: anmK (ACG1VR_13330).
  D-Mannose 1-phosphate <=> GDP-mannose. GTP + D-Mannose 1-phosphate <=> Diphosphate + GDP-mannose (R00885, EC 2.7.7.13). Catalysed by mannose-1-phosphate guanylyltransferase: cpsB (ACG1VR_07770).
  alpha-D-Galactose => alpha-D-Galactose 1-phosphate. ATP + alpha-D-Galactose <=> ADP + alpha-D-Galactose 1-phosphate (R01092, EC 2.7.1.6). Catalysed by galactokinase: galK (ACG1VR_16670).
  UDP-glucose <=> UDP-alpha-D-galactose (R00291, EC 5.1.3.2). Catalysed by UDP-glucose 4-epimerase: galE (ACG1VR_16660).
  UDP-N-acetyl-alpha-D-glucosamine <=> UDP-N-acetyl-D-mannosamine (R00420, EC 5.1.3.14). Catalysed by UDP-N-acetylglucosamine 2-epimerase (non-hydrolysing): wecB (ACG1VR_22195).
  N-Acetyl-D-glucosamine 6-phosphate => D-Glucosamine 6-phosphate. N-Acetyl-D-glucosamine 6-phosphate + H2O <=> D-Glucosamine 6-phosphate + Acetate (R02059, EC 3.5.1.25). Catalysed by N-acetylglucosamine-6-phosphate deacetylase: nagA (ACG1VR_16975).
  N-Acetyl-D-glucosamine => N-Acetyl-D-glucosamine 6-phosphate. Protein N(pi)-phospho-L-histidine + N-Acetyl-D-glucosamine <=> Protein histidine + N-Acetyl-D-glucosamine 6-phosphate (R05199, EC 2.7.1.193). Catalysed by sugar PTS system EIIA component: crr (ACG1VR_06235); N-acetylglucosamine PTS system EIICBA or EIICB component: nagE (ACG1VR_16965).
  Chitobiose => N-Acetyl-D-glucosamine. Chitobiose + H2O <=> 2 N-Acetyl-D-glucosamine (R00022, EC 3.2.1.52). Catalysed by beta-N-acetylhexosaminidase: nagZ (ACG1VR_14510).
  N-Acetylmuramate => N-Acetylmuramic acid 6-phosphate. N-Acetylmuramate + Protein N(pi)-phospho-L-histidine <=> N-Acetylmuramic acid 6-phosphate + Protein histidine (R08559, EC 2.7.1.192). Catalysed by sugar PTS system EIIA component: crr; N-acetylmuramic acid PTS system EIICB component: murP (ACG1VR_02705).
  D-Glucose 1-phosphate <=> ADP-glucose. ATP + D-Glucose 1-phosphate <=> Diphosphate + ADP-glucose (R00948, EC 2.7.7.27). Catalysed by glucose-1-phosphate adenylyltransferase: glgC (ACG1VR_01130).
  D-Mannose => D-Mannose 6-phosphate. Protein N(pi)-phospho-L-histidine + D-Mannose <=> Protein histidine + D-Mannose 6-phosphate (R02630, EC 2.7.1.191). Catalysed by mannose PTS system EIIAB component: manX (ACG1VR_09550).
  D-Fructose => D-Fructose 6-phosphate. ATP + D-Fructose <=> ADP + D-Fructose 6-phosphate (R00760, EC 2.7.1.4). Catalysed by fructokinase: mak (ACG1VR_18095).
  D-Glucose => alpha-D-Glucose 6-phosphate. Protein N(pi)-phospho-L-histidine + D-Glucose <=> Protein histidine + alpha-D-Glucose 6-phosphate (R02738, EC 2.7.1.199). Catalysed by sugar PTS system EIIA component: crr; glucose PTS system EIICB or EIICBA component: ptsG (ACG1VR_14535); maltose/glucose PTS system EIICB component: ACG1VR_05335.
  N-Acetyl-D-galactosamine => N-Acetyl-D-galactosamine 6-phosphate. N-Acetyl-D-galactosamine + Protein N(pi)-phospho-L-histidine <=> N-Acetyl-D-galactosamine 6-phosphate + Protein histidine (R08366, EC 2.7.1.-). Catalysed by N-acetylgalactosamine PTS system EIIB component: agaV (ACG1VR_20760); N-acetylgalactosamine PTS system EIIC component: agaW (ACG1VR_20765); N-acetylgalactosamine PTS system EIID component: agaE (ACG1VR_20770).

Modules complete in this genome
  UDP-Glc biosynthesis, Glc => UDP-Glc (M00549)
  UDP-Gal biosynthesis, Gal => UDP-Gal (M00554)
  UDP-GlcNAc biosynthesis, prokaryotes, Fru-6P => UDP-GlcNAc (M00909)
  UDP-MurNAc biosynthesis, Fru-6P => UDP-MurNAc (M00995)
  GDP-Man biosynthesis, Fru-6P => GDP-Man (M01000)
